Organism: Oropetium thomaeum
Source: MapMan bin assignment (PLAZA 5.0)

Scaffold component (1):
Ot_Chr9_g14522

Component OHP1 (1):
Ot_Chr5_gn36453

Component OHP2 (1):
Ot_Chr3_g11884

MapMan bin: Photosynthesis > photophosphorylation > photosystem II > assembly > HCF244-OHP assembly factor complex
Identifier: 1.1.1.3.7
Parent bin: Photosynthesis > photophosphorylation > photosystem II > assembly
Child terms with annotated genes: Photosynthesis > photophosphorylation > photosystem II > assembly > HCF244-OHP assembly factor complex > scaffold component HCF244 (1); Photosynthesis > photophosphorylation > photosystem II > assembly > HCF244-OHP assembly factor complex > component OHP1 (1); Photosynthesis > photophosphorylation > photosystem II > assembly > HCF244-OHP assembly factor complex > component OHP2 (1)
